Clusters of the STRING functional association network
Organism: Babesia bigemina

ERV/ALR sulfhydryl oxidase domain, and Respiratory chain complex IV assembly: BBBOND_0106150, BBBOND_0106160, BBBOND_0102710, BBBOND_0111070, BBBOND_0206980
Mixed, incl. Cell differentiation, and Cell junction: BBBOND_0205150, BBBOND_0200860, BBBOND_0304750, BBBOND_0206630, BBBOND_0308440, BBBOND_0402780
Pyruvate transport, and Protein lipoylation: BBBOND_0104350, BBBOND_0104360, BBBOND_0307220, BBBOND_0206570, BBBOND_0302430, BBBOND_0401540, BBBOND_0401760
Mixed, incl. TLDc domain, and Kelch motif: BBBOND_0104820, BBBOND_0103880, BBBOND_0308520, BBBOND_0313110, BBBOND_0211015, BBBOND_0307090
7S RNA binding: BBBOND_0106970, BBBOND_0106740, BBBOND_0402490, BBBOND_0402270, BBBOND_0313200
Mixed, incl. Protein stabilization, and SUMO is transferred from E1 to E2 (UBE2I, UBC9): BBBOND_0201480, BBBOND_0204790, BBBOND_0306250, BBBOND_0307320, BBBOND_0403910, BBBOND_0404695, BBBOND_0302580, BBBOND_0204780, BBBOND_0208190, BBBOND_0209580, BBBOND_0404700
Protein stabilization, and Protein phosphatase 2A homologues, catalytic domain.: BBBOND_0204790, BBBOND_0403910, BBBOND_0404695, BBBOND_0204780, BBBOND_0209580, BBBOND_0404700
Mixed, incl. Protein palmitoylation, and Ferlin family: BBBOND_0103000, BBBOND_0201250, BBBOND_0201900, BBBOND_0205540, BBBOND_0203290, BBBOND_0104580, BBBOND_0302000, BBBOND_0208160, BBBOND_0109770, BBBOND_0202110, BBBOND_0203930, BBBOND_0305570, BBBOND_0309580
Mixed, incl. HORMA domain, and Zinc/iron permease: BBBOND_0103000, BBBOND_0302000, BBBOND_0208160, BBBOND_0109770, BBBOND_0202110, BBBOND_0305570
Protein palmitoylation: BBBOND_0201250, BBBOND_0201900, BBBOND_0205540, BBBOND_0203930, BBBOND_0309580
Mixed, incl. Regulation of response to stress, and GID complex: BBBOND_0106900, BBBOND_0107890, BBBOND_0203100, BBBOND_0111250, BBBOND_0105780, BBBOND_0108920, BBBOND_0200160, BBBOND_0203410, BBBOND_0302410, BBBOND_0108930, BBBOND_0311750, BBBOND_0401040, BBBOND_0206930, BBBOND_0402250
Mixed, incl. Regulation of response to stress, and Tyrosine metabolism: BBBOND_0203100, BBBOND_0108920, BBBOND_0200160, BBBOND_0302410, BBBOND_0108930, BBBOND_0401040, BBBOND_0206930
GID complex, and CTLH, C-terminal LisH motif: BBBOND_0106900, BBBOND_0107890, BBBOND_0203410, BBBOND_0311750, BBBOND_0402250
Mixed, incl. X-domain of DnaJ-containing, and Cwf19-like protein: BBBOND_0104650, BBBOND_0106170, BBBOND_0203660, BBBOND_0104090, BBBOND_0401900, BBBOND_0311320, BBBOND_0303090
Mixed, incl. Channel activity, and CBS domain: BBBOND_0104150, BBBOND_0106070, BBBOND_0103660, BBBOND_0103925, BBBOND_0102530, BBBOND_0203440, BBBOND_0204000, BBBOND_0207770, BBBOND_0109870, BBBOND_0305920, BBBOND_0306470, BBBOND_0203770, BBBOND_0310140, BBBOND_0402660, BBBOND_0210620
Mixed, incl. CBS domain, and Signaling receptor activity: BBBOND_0104150, BBBOND_0106070, BBBOND_0102530, BBBOND_0204000, BBBOND_0207770, BBBOND_0109870, BBBOND_0402660
Mixed, incl. Linoleic acid metabolism, and Calcium channel activity: BBBOND_0103660, BBBOND_0103925, BBBOND_0203440, BBBOND_0305920, BBBOND_0210620
Mixed, incl. Bax inhibitor 1-related, and PPPDE peptidase domain: BBBOND_0104700, BBBOND_0103280, BBBOND_0203700, BBBOND_0212080, BBBOND_0200910, BBBOND_0109580, BBBOND_0401480, BBBOND_0201770, BBBOND_0205780, BBBOND_0401890, BBBOND_0300500
PPPDE peptidase domain, and Putative serine esterase (DUF676): BBBOND_0212080, BBBOND_0109580, BBBOND_0401480, BBBOND_0201770, BBBOND_0300500
Bax inhibitor 1-related, and Quorum sensing: BBBOND_0104700, BBBOND_0203700, BBBOND_0200910, BBBOND_0205780, BBBOND_0401890
mRNA methylation, and Methyltransferase domain: BBBOND_0111190, BBBOND_0109150, BBBOND_0207410, BBBOND_0208900, BBBOND_0105880, BBBOND_0303370, BBBOND_0204030, BBBOND_0206330, BBBOND_0209530, BBBOND_0312970
mRNA editing complex: BBBOND_0111190, BBBOND_0208900, BBBOND_0105880, BBBOND_0303370, BBBOND_0312970
mRNA decay by 3 to 5 exoribonuclease, and eRF1 domain 3: BBBOND_0202240, BBBOND_0307050, BBBOND_0308200, BBBOND_0404140, BBBOND_0202420
Mixed, incl. Protein deubiquitination, and RNA polymerase II cis-regulatory region sequence-specific DNA binding: BBBOND_0100400, BBBOND_0104920, BBBOND_0106500, BBBOND_0100910, BBBOND_0204400, BBBOND_0211240, BBBOND_0201210, BBBOND_0306320, BBBOND_0312310, BBBOND_0205580, BBBOND_0206680, BBBOND_0304530, BBBOND_0308340, BBBOND_0311530, BBBOND_0312630
Mixed, incl. RNA polymerase II cis-regulatory region sequence-specific DNA binding, and UBX domain: BBBOND_0204400, BBBOND_0211240, BBBOND_0306320, BBBOND_0312310, BBBOND_0205580, BBBOND_0206680
TBC/RABGAPs, and Zinc finger, C3HC4 RING-type: BBBOND_0100400, BBBOND_0106500, BBBOND_0201210, BBBOND_0304530, BBBOND_0311530
Mixed, incl. Protein ufmylation, and E3 ubiquitin-protein ligase MGRN1/RNF157-like: BBBOND_0106300, BBBOND_0211180, BBBOND_0210410, BBBOND_0110420, BBBOND_0304020, BBBOND_0309460, BBBOND_0205520, BBBOND_0108230, BBBOND_0312610, BBBOND_0402210, BBBOND_0208390, BBBOND_0406060
Protein ufmylation, and ThiF family: BBBOND_0210410, BBBOND_0304020, BBBOND_0309460, BBBOND_0108230, BBBOND_0312610, BBBOND_0208390, BBBOND_0406060
Mixed, incl. CAP Gly-rich domain, and Mon1-Ccz1 complex: BBBOND_0103820, BBBOND_0107010, BBBOND_0100680, BBBOND_0206840, BBBOND_0102180, BBBOND_0202340, BBBOND_0209120, BBBOND_0302700, BBBOND_0403640, BBBOND_0300300, BBBOND_0301150, BBBOND_0313270
CAP Gly-rich domain, and ARF-like small GTPases: BBBOND_0103820, BBBOND_0206840, BBBOND_0209120, BBBOND_0301150, BBBOND_0313270
Mixed, incl. Alcohol binding, and Calmodulin binding: BBBOND_0200400, BBBOND_0204740, BBBOND_0102870, BBBOND_0104880, BBBOND_0309050
Degradation of aromatic compounds, and Forkhead associated domain: BBBOND_0109040, BBBOND_0204700, BBBOND_0309890, BBBOND_0309900, BBBOND_0203470
Protein spinster-like, and Sugar phosphate transporter domain: BBBOND_0107840, BBBOND_0107070, BBBOND_0109540, BBBOND_0109640, BBBOND_0109660, BBBOND_0203250, BBBOND_0110000, BBBOND_0204560, BBBOND_0207760, BBBOND_0209290, BBBOND_0208820, BBBOND_0208970, BBBOND_0210260, BBBOND_0107470, BBBOND_0109520, BBBOND_0202510, BBBOND_0308470, BBBOND_0313230, BBBOND_0208630, BBBOND_0109280, BBBOND_0210270, BBBOND_0210790, BBBOND_0211360, BBBOND_0403190, BBBOND_0403690, BBBOND_0311200, BBBOND_0311350, BBBOND_0405160, BBBOND_0405300, BBBOND_0405750, BBBOND_0405320, BBBOND_0306180, BBBOND_0405310, BBBOND_0405620, BBBOND_0405760, BBBOND_0310920, BBBOND_0312520, BBBOND_0303640, BBBOND_0303790, BBBOND_0405740
Protein spinster-like, and Sugar phosphate transporter domain: BBBOND_0107070, BBBOND_0109540, BBBOND_0109640, BBBOND_0109660, BBBOND_0203250, BBBOND_0110000, BBBOND_0204560, BBBOND_0207760, BBBOND_0208820, BBBOND_0208970, BBBOND_0210260, BBBOND_0107470, BBBOND_0109520, BBBOND_0202510, BBBOND_0308470, BBBOND_0313230, BBBOND_0208630, BBBOND_0109280, BBBOND_0210790, BBBOND_0403190, BBBOND_0403690, BBBOND_0311350, BBBOND_0405160, BBBOND_0405300, BBBOND_0405750, BBBOND_0405320, BBBOND_0306180, BBBOND_0405310, BBBOND_0405620, BBBOND_0405760, BBBOND_0310920, BBBOND_0312520, BBBOND_0303640, BBBOND_0303790, BBBOND_0405740
Protein spinster-like, and Sugar phosphate transporter domain: BBBOND_0107070, BBBOND_0109640, BBBOND_0109660, BBBOND_0203250, BBBOND_0110000, BBBOND_0204560, BBBOND_0207760, BBBOND_0208820, BBBOND_0208970, BBBOND_0107470, BBBOND_0109520, BBBOND_0313230, BBBOND_0208630, BBBOND_0210790, BBBOND_0403190, BBBOND_0403690, BBBOND_0311350, BBBOND_0405160, BBBOND_0405300, BBBOND_0405750, BBBOND_0405320, BBBOND_0306180, BBBOND_0405310, BBBOND_0405620, BBBOND_0405760, BBBOND_0310920, BBBOND_0312520, BBBOND_0303640, BBBOND_0303790, BBBOND_0405740
Major Facilitator Superfamily, and Sugar phosphate transporter domain: BBBOND_0107070, BBBOND_0203250, BBBOND_0110000, BBBOND_0204560, BBBOND_0207760, BBBOND_0208820, BBBOND_0208970, BBBOND_0107470, BBBOND_0109520, BBBOND_0313230, BBBOND_0210790, BBBOND_0403190, BBBOND_0403690, BBBOND_0311350, BBBOND_0405160, BBBOND_0405300, BBBOND_0405750, BBBOND_0306180, BBBOND_0405310, BBBOND_0405760, BBBOND_0310920, BBBOND_0312520, BBBOND_0303640, BBBOND_0303790, BBBOND_0405740
Antiporter activity, and Major Facilitator Superfamily: BBBOND_0107070, BBBOND_0203250, BBBOND_0110000, BBBOND_0207760, BBBOND_0208820, BBBOND_0208970, BBBOND_0107470, BBBOND_0313230, BBBOND_0210790, BBBOND_0403190, BBBOND_0403690, BBBOND_0311350, BBBOND_0405160, BBBOND_0405300, BBBOND_0405750, BBBOND_0306180, BBBOND_0405760, BBBOND_0312520, BBBOND_0303640, BBBOND_0405740
Mixed, incl. Sugar phosphate transporter domain, and Nucleotide-sugar transmembrane transport: BBBOND_0203250, BBBOND_0110000, BBBOND_0207760, BBBOND_0208820, BBBOND_0208970, BBBOND_0107470, BBBOND_0313230, BBBOND_0403190, BBBOND_0311350, BBBOND_0405160, BBBOND_0405750, BBBOND_0306180, BBBOND_0405760, BBBOND_0312520, BBBOND_0405740
Sugar phosphate transporter domain, and Nucleotide-sugar transmembrane transport: BBBOND_0203250, BBBOND_0110000, BBBOND_0107470, BBBOND_0313230, BBBOND_0311350, BBBOND_0405160, BBBOND_0405750, BBBOND_0405760, BBBOND_0312520, BBBOND_0405740
Nucleotide-sugar transmembrane transport, and Alpha/beta knot methyltransferases: BBBOND_0203250, BBBOND_0110000, BBBOND_0313230, BBBOND_0311350, BBBOND_0312520
